[NiFe] hydrogenase maturation in Desulfoscipio geothermicus DSM 3669

Class: Protein modification. Proteins placed by automatic annotation (unreviewed entries).

Member. Genes: SAMN05660706_12847 (A0A1I6E7E5)
  C-terminal L-cysteinyl-[HypE protein] + carbamoyl phosphate + ATP + H2O = C-terminal S-carboxamide-L-cysteinyl-[HypE protein] + AMP + phosphate + diphosphate + H(+) [RHEA:55636]
